Glycerolipid metabolism in Pseudonocardia autotrophica DSM 535
Subsystem of EMBL GEMs Pseudonocardia autotrophica DSM 535, a genome-scale metabolic model of Pseudonocardia autotrophica DSM 535. It holds 4 reactions and 11 genes.
The model file names no subsystems; reactions are grouped by the subsystem or pathway that their identifiers have in BiGG, VMH, KEGG or MetaCyc, so a group may be only a fragment of its pathway.

- D-Glyceraldehyde + H+ + NADPH → Glycerol + NADP+ in the cytosol. Alcohol dehydrogenase  glycerol  NADP (EC 1.1.1.72), encoded by WP_085913084.1 or WP_085916733.1.
- Glycerol → H2O + 3-Hydroxypropanal in the cytosol. Glycerol dehydratase (EC 4.2.1.30), encoded by WP_085915863.1 and WP_085915864.1 and WP_085915865.1.
- ATP + Dihydroxyacetone → ADP + Dihydroxyacetone phosphate + H+ in the cytosol. Dihydroxyacetone kinase (EC 2.7.1.29), encoded by WP_085913596.1 or WP_085915620.1 or WP_085916544.1.
- D-Glyceraldehyde + H2O + NAD+ → (R)-Glycerate + 2 H+ + NADH in the cytosol. D-Glyceraldehyde dehydrogenase (EC 1.2.1.3), encoded by WP_085913269.1 or WP_085915233.1 or WP_085916925.1.

Genes: WP_085913084.1, WP_085916733.1, WP_085913596.1, WP_085915620.1, WP_085916544.1, WP_085913269.1, WP_085915233.1, WP_085916925.1, WP_085915863.1, WP_085915864.1, WP_085915865.1